Organism: Oryza brachyantha

Inferred computationally, by protein orthology, from the curated rice pathway; names of forms and residue numbers follow that pathway's proteins.

Steps in order:

Reaction 1: Formation of GABA
Reaction: L-Glu => CO2 + GABA
Takes place in: cytosol
Catalyst: GAD, glutamate decarboxylase activity (EC 4.1.1.15)
Where:
  L-Glu = L-glutamate(1-)
  GABA = gamma-aminobutyric acid zwitterion
  GAD = any of LOC102707421, LOC102717970, OB03G19900, Homologues of Glutamate decarboxylase
  Homologues of Glutamate decarboxylase = any of OB04G21380, OB04G21390
Leads to: step 2

Reaction 2: Formation of succinic semialdehyde
Reaction: GABA + PYR => L-Ala + SUCCSA
Takes place in: mitochondrial matrix
Catalyst: GABA-T [mitochondrion], 4-aminobutyrate:pyruvate transaminase activity (EC 2.6.1.96)
Where:
  PYR = pyruvate
  L-Ala = L-alanine zwitterion
  SUCCSA = 4-oxobutanoate
  GABA-T = any of LOC102701536, LOC102702310
Leads to: step 3

Reaction 3: Formation of succinate
Reaction: H2O + NAD+ [mitochondrial matrix] + SUCCSA [mitochondrial matrix] => SUCCA [mitochondrial matrix] + NADH [mitochondrial matrix]
Catalyst: OB02G14820 [mitochondrion], succinate-semialdehyde dehydrogenase (NAD+) activity (EC 1.2.1.24)
Where:
  SUCCA = succinate(2-)

Genes (8): LOC102701536, LOC102702310, LOC102707421, LOC102717970, OB02G14820, OB03G19900, OB04G21380, OB04G21390

Pathway: Glutamate degradation
Plant Reactome R-OBR-1119458; GO: GABA shunt (GO:0006540)

Parent pathway: Amino acid catabolism